Flagellar assembly - Parasalinivibrio latis
KEGG pathway plas02040
Organism: Parasalinivibrio latis (Prokaryotes > Bacteria > other Gammaproteobacteria > Parasalinivibrio)
Derived from the reference map by orthology, which does not show that the pathway is active here.
Only part of this genome's gene assignments is listed here.
Class: Cellular Processes > Cell motility

Genes
  flgB (NF212_00660): flagellar basal-body rod protein FlgB [K02387]
  flgB (NF212_13230): flagellar basal-body rod protein FlgB [K02387]
  flgC (NF212_00665): flagellar basal-body rod protein FlgC [K02388]
  flgC (NF212_13225): flagellar basal-body rod protein FlgC [K02388]
  NF212_00670: flagellar biosynthesis protein FlgD [K02389]
  flgG (NF212_00685): flagellar basal-body rod protein FlgG [K02392]
  flgG (NF212_13205): flagellar basal-body rod protein FlgG [K02392]
  flgH (NF212_00690): flagellar L-ring protein FlgH [K02393]
  flgH (NF212_13200): flagellar L-ring protein FlgH [K02393]
  flgK (NF212_00705): flagellar hook-associated protein 1 [K02396]
  flgK (NF212_13185): flagellar hook-associated protein 1 [K02396]
  flgM (NF212_00650): negative regulator of flagellin synthesis FlgM [K02398]
  flgM (NF212_13250): negative regulator of flagellin synthesis FlgM [K02398]
  flhA (NF212_00565): flagellar biosynthesis protein FlhA [K02400]
  flhA (NF212_13050): flagellar biosynthesis protein FlhA [K02400]
  flhB (NF212_00570): flagellar biosynthesis protein FlhB [K02401]
  flhB (NF212_13055): flagellar biosynthesis protein FlhB [K02401]
  fliD (NF212_00730): flagellar hook-associated protein 2 [K02407]
  fliD (NF212_13155): flagellar hook-associated protein 2 [K02407]
  fliE (NF212_00610): flagellar hook-basal body complex protein FliE [K02408]
  fliE (NF212_13125): flagellar hook-basal body complex protein FliE [K02408]
  fliF (NF212_00615): flagellar M-ring protein FliF [K02409]
  fliF (NF212_13120): flagellar M-ring protein FliF [K02409]
  fliG (NF212_00620): flagellar motor switch protein FliG [K02410]
  fliG (NF212_13115): flagellar motor switch protein FliG [K02410]
  fliI (NF212_00630): flagellum-specific ATP synthase [K02412; EC 7.4.2.8]
  fliI (NF212_13105): flagellum-specific ATP synthase [K02412; EC 7.4.2.8]
  fliJ (NF212_13100): flagellar protein FliJ [K02413]
  NF212_00745: flagellar hook-length control protein FliK [K02414]
  fliL (NF212_00400): flagellar basal body-associated protein FliL [K02415]
  NF212_00750: flagellar basal body-associated FliL family protein [K02415]
  fliN (NF212_00590): flagellar motor switch protein FliN [K02417]
  fliN (NF212_13080): flagellar motor switch protein FliN [K02417]
  fliO (NF212_13075): flagellar protein FliO/FliZ [K02418]
  fliP (NF212_00585): flagellar biosynthesis protein FliP [K02419]
  fliP (NF212_13070): flagellar biosynthesis protein FliP [K02419]
  fliQ (NF212_13065): flagellar biosynthesis protein FliQ [K02420]
  fliR (NF212_00575): flagellar biosynthesis protein FliR [K02421]
  fliR (NF212_13060): flagellar biosynthesis protein FliR [K02421]
  fliS (NF212_00735): flagellar secretion chaperone FliS [K02422]
  fliS (NF212_13145): flagellar secretion chaperone FliS [K02422]
  NF212_00740: hypothetical protein [K02423]
  motA (NF212_00760): flagellar motor stator protein MotA [K02556]
  rpoD (NF212_14965): RNA polymerase primary sigma factor [K03086]
